(R)-pantothenate biosynthesis in Roseateles puraquae

Class: Cofactor biosynthesis. Proteins placed by automatic annotation (unreviewed entries).

Sub-pathway: (R)-pantoate from 3-methyl-2-oxobutanoate
Step 1 of 2: 3-methyl-2-oxobutanoate hydroxymethyltransferase (EC 2.1.2.11). Genes: panB (CDO81_07250, A0A254NAX6)
  (6R)-5,10-methylene-5,6,7,8-tetrahydrofolate + 3-methyl-2-oxobutanoate + H2O = 2-dehydropantoate + (6S)-5,6,7,8-tetrahydrofolate [RHEA:11824]
Step 2 of 2: 2-dehydropantoate 2-reductase (EC 1.1.1.169). Genes: CDO81_22850 (A0A254N6B3), CDO81_11890 (A0A254N7C7)
  (R)-pantoate + NADP(+) = 2-dehydropantoate + NADPH + H(+) [RHEA:16233]

Sub-pathway: (R)-pantothenate from (R)-pantoate and beta-alanine
Step 1 of 1: pantoate--beta-alanine ligase (AMP-forming) (EC 6.3.2.1). Genes: panC (CDO81_07255, A0A254N9W2)
  (R)-pantoate + beta-alanine + ATP = (R)-pantothenate + AMP + diphosphate + H(+) [RHEA:10912]
